Pathway: Glycine, serine and threonine metabolism - Komagataeibacter saccharivorans
KEGG pathway ksc00260
Organism: Komagataeibacter saccharivorans (Prokaryotes > Bacteria > Alphaproteobacteria > Komagataeibacter)
Genes are placed on KEGG's reference pathway by orthology. The organism may not use every step.
Class: Metabolism > Amino acid metabolism

Betaine degradation, bacteria, betaine => pyruvate (module M00975, complete in this genome)
1. Betaine => N,N-Dimethylglycine. Betaine + NADH + H+ + Oxygen <=> N,N-Dimethylglycine + NAD+ + Formaldehyde + H2O (R13016, EC 1.14.13.251). Catalysed by glycine betaine monooxygenase A: andAc (CD178_01718), antA (CD178_02801); glycine betaine monooxygenase B: hmp_2 (CD178_02800).
2. N,N-Dimethylglycine => Sarcosine. N,N-Dimethylglycine + 2 Oxidized ferredoxin + H2O <=> Sarcosine + Formaldehyde + 2 Reduced ferredoxin + 2 H+ (R13028, EC 1.5.7.3). Catalysed by N,N-dimethylglycine/sarcosine dehydrogenase: stcD_2 (CD178_02798); N,N-dimethylglycine/sarcosine catabolism electron transfer flavoprotein subunit alpha: etfA_3 (CD178_02796).
3. Sarcosine => Glycine. Sarcosine + H2O + Oxygen <=> Glycine + Formaldehyde + Hydrogen peroxide (R00610, EC 1.5.3.1). Catalysed by sarcosine oxidase, subunit alpha: gcvT_4 (CD178_02804); sarcosine oxidase, subunit beta: soxB_2 (CD178_02806); sarcosine oxidase, subunit delta: CD178_02805; sarcosine oxidase, subunit gamma: CD178_02803. Alternatively: Sarcosine + Tetrahydrofolate + Oxygen <=> Glycine + 5,10-Methylenetetrahydrofolate + Hydrogen peroxide (R12967, EC 1.5.3.24). Catalysed by sarcosine oxidase, subunit alpha: gcvT_4; sarcosine oxidase, subunit beta: soxB_2; sarcosine oxidase, subunit delta: CD178_02805; sarcosine oxidase, subunit gamma: CD178_02803. Alternatively: Sarcosine + 2 Oxidized ferredoxin + H2O <=> Glycine + Formaldehyde + 2 Reduced ferredoxin + 2 H+ (R13029, EC 1.5.7.3). Catalysed by N,N-dimethylglycine/sarcosine dehydrogenase: stcD_2; N,N-dimethylglycine/sarcosine catabolism electron transfer flavoprotein subunit alpha: etfA_3.
4. Glycine <=> L-Serine. 5,10-Methylenetetrahydrofolate + Glycine + H2O <=> Tetrahydrofolate + L-Serine (R00945, EC 2.1.2.1). Catalysed by glycine hydroxymethyltransferase: glyA2_1 (CD178_02347), glyA2_2 (CD178_02810).
5. L-Serine => Pyruvate. L-Serine <=> Pyruvate + Ammonia (R00220, EC 4.3.1.17, 4.3.1.19). Catalysed by L-serine dehydratase: sdaA (CD178_02802); threonine dehydratase: tdcB (CD178_01887).

Threonine biosynthesis, aspartate => homoserine => threonine (module M00018, complete in this genome)
1. L-Aspartate => 4-Phospho-L-aspartate. ATP + L-Aspartate <=> ADP + 4-Phospho-L-aspartate (R00480, EC 2.7.2.4). Catalysed by aspartate kinase: ask (CD178_02382).
2. 4-Phospho-L-aspartate => L-Aspartate 4-semialdehyde. L-Aspartate 4-semialdehyde + Orthophosphate + NADP+ <=> 4-Phospho-L-aspartate + NADPH + H+ (R02291, EC 1.2.1.11). Catalysed by aspartate-semialdehyde dehydrogenase: asd2 (CD178_00970).
3. L-Aspartate 4-semialdehyde <=> L-Homoserine. L-Homoserine + NAD+ <=> L-Aspartate 4-semialdehyde + NADH + H+ (R01773, EC 1.1.1.3). Catalysed by homoserine dehydrogenase: hom (CD178_01553). Alternatively: L-Homoserine + NADP+ <=> L-Aspartate 4-semialdehyde + NADPH + H+ (R01775, EC 1.1.1.3). Catalysed by homoserine dehydrogenase: hom.
4. L-Homoserine => O-Phospho-L-homoserine. ATP + L-Homoserine <=> ADP + O-Phospho-L-homoserine (R01771, EC 2.7.1.39). Catalysed by homoserine kinase type II: thrB (CD178_01957).
5. O-Phospho-L-homoserine => L-Threonine. O-Phospho-L-homoserine + H2O <=> L-Threonine + Orthophosphate (R01466, EC 4.2.3.1). Catalysed by threonine synthase: thrC (CD178_00445).

Serine biosynthesis, glycerate-3P => serine (module M00020, complete in this genome)
1. 3-Phospho-D-glycerate <=> 3-Phosphonooxypyruvate. 3-Phospho-D-glycerate + NAD+ <=> 3-Phosphonooxypyruvate + NADH + H+ (R01513, EC 1.1.1.95). Catalysed by D-3-phosphoglycerate dehydrogenase / 2-oxoglutarate reductase: hprA (CD178_01713), serA (CD178_02416).
2. 3-Phosphonooxypyruvate <=> O-Phospho-L-serine. O-Phospho-L-serine + 2-Oxoglutarate <=> 3-Phosphonooxypyruvate + L-Glutamate (R04173, EC 2.6.1.52). Catalysed by phosphoserine aminotransferase: serC (CD178_00579).
3. O-Phospho-L-serine => L-Serine. O-Phospho-L-serine + H2O <=> L-Serine + Orthophosphate (R00582, EC 3.1.3.3). Catalysed by phosphoserine phosphatase: serB (CD178_01206).

Betaine biosynthesis, choline => betaine (module M00555, complete in this genome)
1. Choline => Betaine aldehyde. Choline + Acceptor <=> Betaine aldehyde + Reduced acceptor (R01025, EC 1.1.99.1). Catalysed by choline dehydrogenase: betA (CD178_03072).
2. Betaine aldehyde => Betaine. Betaine aldehyde + NAD+ + H2O <=> Betaine + NADH + 2 H+ (R02565, EC 1.2.1.8). Catalysed by betaine-aldehyde dehydrogenase: betB (CD178_03073). Alternatively: Betaine aldehyde + NADP+ + H2O <=> Betaine + NADPH + 2 H+ (R02566, EC 1.2.1.8). Catalysed by betaine-aldehyde dehydrogenase: betB.

Glycine cleavage system (module M00621, complete in this genome)
1. Glycine + Lipoylprotein <=> [Protein]-S8-aminomethyldihydrolipoyllysine + CO2 (R03425, EC 1.4.4.2). Catalysed by glycine cleavage system P protein (glycine dehydrogenase): gcvP (CD178_00628).
2. [Protein]-S8-aminomethyldihydrolipoyllysine + Tetrahydrofolate <=> Dihydrolipoylprotein + 5,10-Methylenetetrahydrofolate + Ammonia (R04125, EC 2.1.2.10). Catalysed by glycine cleavage system T protein (aminomethyltransferase): gcvT_1 (CD178_00630).
3. Dihydrolipoylprotein => Lipoylprotein. Dihydrolipoylprotein + NAD+ <=> Lipoylprotein + NADH + H+ (R03815, EC 1.8.1.4). Catalysed by dihydrolipoyl dehydrogenase: lpd3 (CD178_00961), lpdC (CD178_02188).
4. From the substrate of step 2: Glycine + Tetrahydrofolate => Ammonia + 5,10-Methylenetetrahydrofolate. Glycine + Tetrahydrofolate + NAD+ <=> 5,10-Methylenetetrahydrofolate + Ammonia + CO2 + NADH + H+ (R01221, EC 1.4.1.27). Catalysed by glycine cleavage system P protein (glycine dehydrogenase): gcvP; dihydrolipoyl dehydrogenase: lpd3, lpdC; glycine cleavage system T protein (aminomethyltransferase): gcvT_1; glycine cleavage system H protein: gcvH (CD178_00629).

Further reactions
N(gamma)-Acetyldiaminobutyrate => Ectoine. N(gamma)-Acetyldiaminobutyrate <=> H2O + Ectoine (R06979, EC 4.2.1.108). Catalysed by L-ectoine synthase: ectC (CD178_02516).
Aminoacetone => Methylglyoxal. Aminoacetone + H2O + Oxygen <=> Methylglyoxal + Ammonia + Hydrogen peroxide (R02529, EC 1.4.3.4). Catalysed by monoamine oxidase: rebO (CD178_02704).
Glycine => 5-Aminolevulinate. Succinyl-CoA + Glycine <=> 5-Aminolevulinate + CoA + CO2 (R00830, EC 2.3.1.37). Catalysed by 5-aminolevulinate synthase: hemA (CD178_00612).
L-Allothreonine => L-2-Amino-3-oxobutanoic acid. L-Allothreonine + NADP+ <=> L-2-Amino-3-oxobutanoic acid + NADPH + H+ (R10851, EC 1.1.1.381). Catalysed by 3-hydroxy acid dehydrogenase / malonic semialdehyde reductase: ydfG_2 (CD178_01770).
L-Threonine => 2-Oxobutanoate. L-Threonine <=> 2-Oxobutanoate + Ammonia (R00996, EC 4.3.1.19). Catalysed by threonine dehydratase: tdcB.
D-Serine <=> Pyruvate. D-Serine <=> Pyruvate + Ammonia (R00221, EC 4.3.1.18). Catalysed by D-serine dehydratase: dsdA (CD178_01682).
L-Serine => Phosphatidylserine. CDP-diacylglycerol + L-Serine <=> CMP + Phosphatidylserine (R01800, EC 2.7.8.8). Catalysed by CDP-diacylglycerol---serine O-phosphatidyltransferase: CD178_01917.
L-Serine => L-Tryptophan. L-Serine + Indoleglycerol phosphate <=> L-Tryptophan + D-Glyceraldehyde 3-phosphate + H2O (R02722, EC 4.2.1.20). Catalysed by tryptophan synthase alpha chain: trpA (CD178_01078); tryptophan synthase beta chain: trpB (CD178_01077).
D-Glycerate <=> Hydroxypyruvate. D-Glycerate + NAD+ <=> Hydroxypyruvate + NADH + H+ (R01388, EC 1.1.1.81). Catalysed by glyoxylate/hydroxypyruvate reductase: ghrA (CD178_03041).
D-Glycerate <=> Hydroxypyruvate. D-Glycerate + NADP+ <=> Hydroxypyruvate + NADPH + H+ (R01392, EC 1.1.1.79, 1.1.1.81). Catalysed by glyoxylate/hydroxypyruvate reductase: ghrA.
D-Glycerate => 2-Phospho-D-glycerate. D-Glycerate + ATP <=> 2-Phospho-D-glycerate + ADP (R08572, EC 2.7.1.165). Catalysed by glycerate 2-kinase: ttuD_1 (CD178_00250), ttuD_2 (CD178_00607).
2-Phospho-D-glycerate <=> 3-Phospho-D-glycerate (R01518, EC 5.4.2.12). Catalysed by 2,3-bisphosphoglycerate-independent phosphoglycerate mutase: gpmI (CD178_01884).

Modules complete in this genome
Serine biosynthesis, glycerate-3P => serine (M00020)
Threonine biosynthesis, aspartate => homoserine => threonine (M00018)
Betaine biosynthesis, choline => betaine (M00555)
Glycine cleavage system (M00621)
Betaine degradation, bacteria, betaine => pyruvate (M00975)
